Glycolate and Glyoxylate Degradation (SMP0405069)

Organism: Bacteroides sp. 2_2_4
Category: Metabolite Pathway / Metabolic
Propagated by homology from SMP0000847

Summary
Glycolic acid is introduced into the cytoplasm through either a glycolate / lactate:H+ symporter or a acetate / glycolate transporter. Once inside, glycolic acid reacts with an oxidized electron-transfer flavoprotein through a glycolate oxidase resulting in a reduced acceptor and glyoxylic acid. Glyoxylic acid can also be obtained from the introduction of glyoxylic acid. It can also be obtained from the metabolism of (S)-allantoin. S-allantoin is introduced into the cytoplasm through a purine and pyrimidine transporter(allantoin specific). Once inside, the compound reacts with water through a allantoinase resulting in hydrogen ion and allantoic acid. Allantoic acid then reacts with water and hydrogen ion through a allantoate amidohydrolase resulting in a carbon dioxide, ammonium and S-ureidoglycine. The latter compound reacts with water through a S-ureidoglycine aminohydrolase resulting in ammonium and S-ureidoglycolic acid which in turn reacts with a Ureidoglycolate lyase resulting in urea and glyoxylic acid. Glyoxylic acid can either be metabolized into L-malic acid by a reaction with acetyl-CoA and Water through a malate synthase G which also releases hydrogen ion and Coenzyme A. L-malic acid is then incorporated into the TCA cycle. Glyoxylic acid can also be metabolized by glyoxylate carboligase, releasing a carbon dioxide and tartronate semialdehyde. The latter compound is then reduced by an NADH driven tartronate semialdehyde reductase 2 resulting in glyceric acid. Glyceric acid is phosphorylated by a glycerate kinase 2 resulting in a 3-phosphoglyceric acid. This compound is then integrated into various other pathways: cysteine biosynthesis, serine biosynthesis and glycolysis and pyruvate dehydrogenase.

Proteins
L-lactate permease; Membrane protein; 6-phosphogluconate dehydrogenase, decarboxylating; Glycerate kinase; Dihydroorotase; Uncharacterized protein; Reductase; Pyruvate dehydrogenase

Genes in the diagram
BSCG_05062

Compounds and other labels in the diagram
(S)-(+)-allantoin; (S)-Ureidoglycolic acid; 3-Phosphoglyceric acid; Acetyl-CoA; Adenosine diphosphate; Adenosine triphosphate; Allantoic acid; Allantoin; Ammonium; an oxidized electron-transfer flavoprotein ; Carbon dioxide; Coenzyme A; Glyceric acid; Glycolic acid; Glyoxylic acid; Hydrogen Ion; L-Malic acid; NAD; NADH; Protein; Reduced acceptor; S-ureidoglycine; Tartronate semialdehyde; Water

Reactions among these elements
1. 3-Phosphoglyceric acid + Adenosine triphosphate <=> Glyceric acid + Adenosine diphosphate; catalyst: Glycerate kinase
2. 3-Phosphoglyceric acid + Adenosine diphosphate <=> Adenosine triphosphate + Glyceric acid; catalyst: Glycerate kinase, glycerate kinase, Glycerate Kinase